One subsystem of 2126346.6 (emmamglass/ProbioticsAndWomensHealth), a genome-scale metabolic model of Peterkaempfera bronchialis: 8 reactions and 15 genes.
The model file names no subsystems; reactions are grouped by the subsystem or pathway that their identifiers have in BiGG, VMH, KEGG or MetaCyc, so a group may be only a fragment of its pathway.
Gene identifiers with a prefix, such as hmo:HM1_1592, appear to be sequence matches in KEGG and can belong to other species.

1. Udp-N-Acetylmuramoyl-L-Alanyl-D-Glutamyl-L-Lysine:Alanyl-D-Alanine Ligase (Adp-Forming), EC 6.3.2.10
   UDP-N-acetylmuramoyl-L-alanyl-D-glutamyl-L-lysine + ATP + Ala-Ala ⇌ UDP-N-acetylmuramoyl-L-alanyl-D-glutamyl-L-lysyl-D-alanyl-D-alanine + ADP + Phosphate + H+  (cytosol)
   Genes: hmo:HM1_1592 or upv:EJN92_15370 or stri:C7M71_006115 or cgl:NCgl2082 or mmc:Mmcs_4665 or halk:CUU95_12670

2. Undecaprenyl-diphosphate phosphohydrolase, EC 3.6.1.27
   Bactoprenyl diphosphate + H2O → Phosphate + 2 H+ + Undecaprenylphosphate  (cytosol)
   Genes: stri:C7M71_013600 or stri:C7M71_027275 or acp:A2cp1_3095 or salu:DC74_4657 or psed:DM292_00360 or nov:TQ38_010590

3. Udpmurac(Oyl-L-Ala-D-Gamma-Glu-L-Lys-D-Ala-D-Ala):Undecaprenyl-Phosphate Phospho-N-Acetylmuramoyl-Pentapeptide-Transferase, EC 2.7.8.13
   UDPMurAc(oyl-L-Ala-D-gamma-Glu-L-Lys-D-Ala-D-Ala) + Undecaprenylphosphate ⇌ MurAc(oyl-L-Ala-D-gamma-Glu-L-Lys-D-Ala-D-Ala)-diphospho- undecaprenol + UMP  (cytosol)
   Genes: stri:C7M71_006110

4. Udp-N-Acetylmuramoyl-L-Alanyl-Gamma-D-Glutamyl-Meso-2,6-Diaminopimeloyl-D-Alanyl-D-Alanine:Undecaprenyl-Phosphate Phospho-N-Acetylmuramoyl-Pentapeptide-Transferase, EC 2.7.8.13
   Undecaprenylphosphate + UDP-N-acetylmuramoyl-L-alanyl-D-glutamyl-6-carboxy-L-lysyl-D-alanyl- D-alanine ⇌ UMP + Undecaprenyl-diphospho-N-acetylmuramoyl-L-alanyl-D-glutamyl-meso-2-6-diaminopimeloyl-D-alanyl-D-alanine  (cytosol)
   Genes: stri:C7M71_006110

5. Udp-N-Acetyl-D-Glucosamine:Undecaprenyl-Diphospho-N-Acetylmuramoyl-L-Alanyl-Gamma-D-Glutamyl-Meso-2,6-Diaminopimeloyl-D-Alanyl-D-Alanine 4-Beta-N-Acetylglucosaminlytransferase, EC 2.4.1.227
   Undecaprenyl-diphospho-N-acetylmuramoyl-L-alanyl-D-glutamyl-meso-2-6-diaminopimeloyl-D-alanyl-D-alanine + UDP-N-acetylglucosamine ⇌ Undecaprenyl-diphospho-N-acetylmuramoyl--N-acetylglucosamine-L-ala-D-glu-meso-2-6-diaminopimeloyl-D-ala-D-ala + UDP  (cytosol)
   Genes: stri:C7M71_006095 or lxy:O159_16300

6. Udp-N-Acetyl-D-Glucosamine:N-Acetyl-Alpha-D-Muramyl(Oyl-L-Ala-Gamma-D-Glu-L-Lys-D-Ala-D-Ala)-Diphosphoundecaprenol 4-Beta-N-Acetylglucosaminlytransferase, EC 2.4.1.227
   MurAc(oyl-L-Ala-D-gamma-Glu-L-Lys-D-Ala-D-Ala)-diphospho- undecaprenol + UDP-N-acetylglucosamine ⇌ Undecaprenyl-diphospho-N-acetylmuramoyl-(N-acetylglucosamine)-L-alanyl-gamma-D-glutamyl-L-lysyl-D-alanyl-D-alanine + UDP  (cytosol)
   Genes: stri:C7M71_006095 or lxy:O159_16300

7. UDP-N-acetylmuramoyl-L-alanyl-D-glutamate:L-lysine ligase, EC 6.3.2.7
   ATP + L-Lysine + UDP-N-acetylmuramoyl-L-alanyl-D-glutamate → UDP-N-acetylmuramoyl-L-alanyl-gamma-D-glutamyl-L-lysine + ADP + Phosphate + H+  (cytosol)

8. UDP-N-acetylmuramoyl-L-alanyl-D-glutamyl-L-lysine:alanyl-D-alanine, EC 6.3.2.10
   ATP + Ala-Ala + UDP-N-acetylmuramoyl-L-alanyl-gamma-D-glutamyl-L-lysine → UDPMurAc(oyl-L-Ala-D-gamma-Glu-L-Lys-D-Ala-D-Ala) + ADP + Phosphate + H+  (cytosol)

Genes: hmo:HM1_1592, upv:EJN92_15370, stri:C7M71_006115, cgl:NCgl2082, mmc:Mmcs_4665, halk:CUU95_12670, stri:C7M71_013600, stri:C7M71_027275, acp:A2cp1_3095, salu:DC74_4657, psed:DM292_00360, nov:TQ38_010590, stri:C7M71_006095, lxy:O159_16300, stri:C7M71_006110

Subsystem: Peptidoglycan biosynthesis